MapMan bin: External stimuli response > pathogen > defense mechanisms > systemic acquired resistance (SAR) > NPR1-interactive transcription factor (TGA)
Species: Quercus lobata
Database: MapMan bin assignment (PLAZA 5.0)
Identifier: 26.9.3.1.2
Parent bin: External stimuli response > pathogen > defense mechanisms > systemic acquired resistance (SAR)

Genes assigned to this bin (3):
- LOC115951388 (transcription factor HBP-1b(c38)-like)
- PAN (bZIP transcription factor family protein)
- TGA6 (TGACG motif-binding factor 6)
